MapMan bin: Nutrient uptake > metal homeostasis > iron > regulation > IRT1-ubiquitin ligase (IDF1)
Species: Lactuca sativa
Database: MapMan bin assignment (PLAZA 5.0)
Identifier: 25.4.2.1.3
Parent bin: Nutrient uptake > metal homeostasis > iron > regulation

Genes assigned to this bin (3):
- Lsat_1_v5_gn_5_17081
- Lsat_1_v5_gn_7_52560
- Lsat_1_v5_gn_8_65761
